One subsystem of KBase model GCF_000015765.1, a genome-scale metabolic model of Methanocorpusculum labreanum Z: 5 reactions and 3 genes.
The model file names no subsystems; reactions are grouped by the subsystem or pathway that their identifiers have in BiGG, VMH, KEGG or MetaCyc, so a group may be only a fragment of its pathway.

reaction | equation | compartment | EC | gene rule | PMID
dTTP:alpha-D-glucose-1-phosphate thymidylyltransferase | Glucose-1-phosphate + TTP ⇌ PPi + dTDPglucose | cytosol | 2.7.7.24 | MLAB_RS03495 | -
dTDPglucose 4,6-hydro-lyase | dTDPglucose → H2O + dTDP-4-oxo-6-deoxy-D-glucose | cytosol | 4.2.1.46 | - | -
dTDP-4-dehydro-6-deoxy-D-glucose 3,5-epimerase | dTDP-4-oxo-6-deoxy-D-glucose ⇌ dTDP-4-oxo-L-rhamnose | cytosol | 5.1.3.13 | rfbC [MLAB_RS07550] | -
dTDP-6-deoxy-L-mannose:NADP+ 4-oxidoreductase | NADPH + H+ + dTDP-4-oxo-L-rhamnose → NADP + dTDP-rhamnose | cytosol | 1.1.1.133 | - | -
1D-myo-Inositol 3-phosphate phosphohydrolase | H2O + Inositol 3-phosphate → Phosphate + L-Inositol | cytosol | 3.1.3.25 | MLAB_RS02265 | -

Subsystem: Streptomycin biosynthesis